EMBL GEMs Acuticoccus yangtzensis JL1095: Threonine and Lysine Metabolism
Organism: Acuticoccus yangtzensis JL1095
13 reactions and 21 genes.
The model file names no subsystems; reactions are grouped by the subsystem or pathway that their identifiers have in BiGG, VMH, KEGG or MetaCyc, so a group may be only a fragment of its pathway.

1. Aspartate kinase (ASPK), EC 2.7.2.4
   L-Aspartate + ATP <=> 4-Phospho-L-aspartate + ADP  (cytosol)
   Genes: WP_075222541.1

2. Aspartate-semialdehyde dehydrogenase (ASAD), EC 1.2.1.11
   L-Aspartate 4-semialdehyde + NADP+ + Phosphate <=> 4-Phospho-L-aspartate + H+ + NADPH  (cytosol)
   Genes: WP_075220640.1

3. L-allo-threonine dehydrogenase (ATHRDHr), EC 1.1.1.381
   L-Allo-threonine + NADP+ <=> L-2-Amino-3-oxobutanoate + H+ + NADPH  (cytosol)
   Genes: WP_075222064.1 or WP_083659894.1 or WP_083659935.1

4. Homoserine dehydrogenase (NADPH) (HSDy), EC 1.1.1.3
   L-Homoserine + NADP+ <=> L-Aspartate 4-semialdehyde + H+ + NADPH  (cytosol)
   Genes: WP_075222337.1

5. Dihydrodipicolinate synthase (DHDPS)
   L-Aspartate 4-semialdehyde + Pyruvate => 2,3-Dihydrodipicolinate + H+ + 2 H2O  (cytosol)
   Genes: WP_075219020.1 or WP_075219912.1 or WP_075220279.1 or WP_075221516.1

6. Dihydrodipicolinate reductase (NADPH) (DHDPRy), EC 1.3.1.26
   2,3-Dihydrodipicolinate + H+ + NADPH => NADP+ + 2,3,4,5-Tetrahydrodipicolinate  (cytosol)
   Genes: WP_075221178.1

7. Tetrahydrodipicolinate succinylase (THDPS), EC 2.3.1.117
   H2O + Succinyl-CoA + 2,3,4,5-Tetrahydrodipicolinate => CoA + N-Succinyl-2-L-amino-6-oxoheptanedioate  (cytosol)
   Genes: WP_075221911.1

8. Succinyldiaminopimelate transaminase (SDPTA), EC 2.6.1.17
   2-Oxoglutarate + N-Succinyl-LL-2,6-diaminoheptanedioate <=> L-Glutamate + N-Succinyl-2-L-amino-6-oxoheptanedioate  (cytosol)
   Genes: WP_075219315.1 or WP_075222009.1

9. Homoserine kinase (HSK), EC 2.7.1.39
   ATP + L-Homoserine => ADP + H+ + O-Phospho-L-homoserine  (cytosol)
   Genes: WP_075219085.1

10. Threonine synthase (THRS), EC 4.2.3.1
   H2O + O-Phospho-L-homoserine => Phosphate + L-Threonine  (cytosol)
   Genes: WP_075219846.1

11. Succinyl-diaminopimelate desuccinylase (SDPDS), EC 3.5.1.18
   H2O + N-Succinyl-LL-2,6-diaminoheptanedioate => LL-2,6-Diaminoheptanedioate + Succinate  (cytosol)
   Genes: WP_075221913.1 or WP_075222522.1 or WP_083660213.1

12. Diaminopimelate epimerase (DAPE), EC 5.1.1.7
   LL-2,6-Diaminoheptanedioate <=> Meso-2,6-Diaminoheptanedioate  (cytosol)
   Genes: WP_083660139.1

13. Diaminopimelate decarboxylase (DAPDC), EC 4.1.1.20
   Meso-2,6-Diaminoheptanedioate + H+ => CO2 + L-Lysine  (cytosol)
   Genes: WP_075222303.1

Genes: WP_075220640.1, WP_075222541.1, WP_075222064.1, WP_083659894.1, WP_083659935.1, WP_075222303.1, WP_083660139.1, WP_075221178.1, WP_075219020.1, WP_075219912.1, WP_075220279.1, WP_075221516.1, WP_075222337.1, WP_075219085.1, WP_075221913.1, WP_075222522.1, WP_083660213.1, WP_075219315.1, WP_075222009.1, WP_075221911.1, WP_075219846.1